XMP biosynthesis via salvage pathway in Allobosea vaviloviae

Class: Purine metabolism. Proteins placed by automatic annotation (unreviewed entries).

Sub-pathway: XMP from xanthine
Step 1 of 1: xanthine phosphoribosyltransferase (EC 2.4.2.22); hypoxanthine phosphoribosyltransferase (EC 2.4.2.8). Genes: gpt (AE618_24370, A0A0N1EZH1), gpt (BHK69_23725, A0A1D7U6T1)
  XMP + diphosphate = xanthine + 5-phospho-alpha-D-ribose 1-diphosphate [RHEA:10800]
  GMP + diphosphate = guanine + 5-phospho-alpha-D-ribose 1-diphosphate [RHEA:25424]
  IMP + diphosphate = hypoxanthine + 5-phospho-alpha-D-ribose 1-diphosphate [RHEA:17973]
